Brassinosteroid signaling

Organism: Fraxinus excelsior (European ash)
Source: Plant Reactome R-FEX-5632095; GO: brassinosteroid mediated signaling pathway (GO:0009742)

Inferred computationally, by protein orthology, from the curated rice pathway; names of forms and residue numbers follow that pathway's proteins.

Part of: Hormone signaling, transport, and metabolism; Regulation of seed size

Steps, following the curated links (steps without a link are placed after those that make their inputs):

Step 1: OsBSU is phosphorylated
OsBSU => Homologues of Phospho OsBSU
Location: cytosol
Catalyst: Homologues of Phospho BSK1 [plasma membrane], protein serine/threonine kinase activity (EC 2.7.11.-)
Where:
  OsBSU = any of Homologues of OsBSU (LOC_Os05g05240), Homologues of OsBSU (LOC_Os12g42310)
  Homologues of OsBSU (LOC_Os05g05240) = any of FRAEX38873_v2_000104500, FRAEX38873_v2_000186660, FRAEX38873_v2_000275190
  Homologues of OsBSU (LOC_Os12g42310) = any of FRAEX38873_v2_000130060, FRAEX38873_v2_000187540, FRAEX38873_v2_000334330, FRAEX38873_v2_000115820, FRAEX38873_v2_000038750
  Homologues of Phospho OsBSU = any of phospho-FRAEX38873_v2_000130060, phospho-FRAEX38873_v2_000187540, phospho-FRAEX38873_v2_000334330, phospho-FRAEX38873_v2_000115820, phospho-FRAEX38873_v2_000038750
  phospho-FRAEX38873_v2_000130060: with O-phospho-L-serine
  phospho-FRAEX38873_v2_000187540: with O-phospho-L-serine
  phospho-FRAEX38873_v2_000334330: with O-phospho-L-serine
  phospho-FRAEX38873_v2_000115820: with O-phospho-L-serine
  phospho-FRAEX38873_v2_000038750: with O-phospho-L-serine
  Homologues of Phospho BSK1 = any of phospho-FRAEX38873_v2_000383050, phospho-FRAEX38873_v2_000318570
  phospho-FRAEX38873_v2_000383050: with O-phospho-L-serine
  phospho-FRAEX38873_v2_000318570: with O-phospho-L-serine

Step 2: phosphorylated BSU transported to nucleus
Homologues of Phospho OsBSU [cytosol] => Homologues of Phospho OsBSU [nucleoplasm]

Step 3: Phospho GSK is dephosphorylated
phosphorylated FRAEX38873_v2_000359660 => FRAEX38873_v2_000359660
Location: nucleoplasm
Catalyst: Homologues of Phospho OsBSU, phosphatase activity (EC 3.1.3)

Step 4: Phospho BZR/BES is dephosphorylated
phosphoprylated BZR/BES => BZR/BES
Location: nucleoplasm
Catalyst: PP2A, phosphoprotein phosphatase activity (EC 3.1.3.55)
Where:
  phosphoprylated BZR/BES = any of Homologues of Phospho BES, phospho-FRAEX38873_v2_000335340
  Homologues of Phospho BES = any of phospho-FRAEX38873_v2_000053120, phospho-FRAEX38873_v2_000311430, phospho-FRAEX38873_v2_000218150, phospho-FRAEX38873_v2_000356920
  phospho-FRAEX38873_v2_000053120: with O-phospho-L-serine
  phospho-FRAEX38873_v2_000311430: with O-phospho-L-serine
  phospho-FRAEX38873_v2_000218150: with O-phospho-L-serine
  phospho-FRAEX38873_v2_000356920: with O-phospho-L-serine
  phospho-FRAEX38873_v2_000335340: with O-phospho-L-serine
  BZR/BES = any of Homologues of BES like (LOC_Os07g39220), FRAEX38873_v2_000335340
  Homologues of BES like (LOC_Os07g39220) = any of FRAEX38873_v2_000053120, FRAEX38873_v2_000311430, FRAEX38873_v2_000218150, FRAEX38873_v2_000356920
  PP2A = any of FRAEX38873_v2_000281180, Homologues of PP2A-like (LOC_Os02g13110), Homologues of PP2A-like (LOC_Os03g62730), Homologues of PP2A-like (LOC_Os06g36770), Homologues of PP2A-like (LOC_Os09g11230), Homologues of PP2A-like (LOC_Os10g33680), Homologues of PP2A1 (LOC_Os06g36770), Homologues of PP2A2 (LOC_Os03g59060)
  Homologues of PP2A-like (LOC_Os02g13110) = any of FRAEX38873_v2_000163170, FRAEX38873_v2_000048370, FRAEX38873_v2_000204610, FRAEX38873_v2_000151200, FRAEX38873_v2_000222060
  Homologues of PP2A-like (LOC_Os03g62730) = any of FRAEX38873_v2_000003660, FRAEX38873_v2_000085020, FRAEX38873_v2_000340790, FRAEX38873_v2_000247280, FRAEX38873_v2_000302970, FRAEX38873_v2_000397870, FRAEX38873_v2_000236130, FRAEX38873_v2_000258100, FRAEX38873_v2_000335700
  Homologues of PP2A-like (LOC_Os06g36770) = any of FRAEX38873_v2_000334750, FRAEX38873_v2_000151200, FRAEX38873_v2_000222060, FRAEX38873_v2_000204610
  Homologues of PP2A-like (LOC_Os09g11230) = any of FRAEX38873_v2_000050190, FRAEX38873_v2_000053960, FRAEX38873_v2_000153720
  Homologues of PP2A-like (LOC_Os10g33680) = any of FRAEX38873_v2_000014990, FRAEX38873_v2_000178800, FRAEX38873_v2_000036730, FRAEX38873_v2_000330860, FRAEX38873_v2_000148060
  Homologues of PP2A1 (LOC_Os06g36770) = any of FRAEX38873_v2_000375720, FRAEX38873_v2_000239170, FRAEX38873_v2_000188610, FRAEX38873_v2_000106940
  Homologues of PP2A2 (LOC_Os03g59060) = any of FRAEX38873_v2_000017120, FRAEX38873_v2_000300770, FRAEX38873_v2_000391390, FRAEX38873_v2_000249520, FRAEX38873_v2_000363070, FRAEX38873_v2_000278590, FRAEX38873_v2_000202200
Next: step 5

Step 5: Transcription of LIC
Outputs: Homologues of OsLIC
Location: nucleoplasm
Inhibited by: BZR/BES
Where:
  Homologues of OsLIC = any of FRAEX38873_v2_000344920, FRAEX38873_v2_000230580

Step 6: Transcription of BZR
Outputs: BZR/BES
Location: nucleoplasm
Inhibited by: Homologues of OsLIC

Step 7: BZR recruits TPR
BZR/BES + TPL/TPR => BZR/TPR
Location: nucleoplasm
Where:
  TPL/TPR = any of Homologues of TPL/TPR1 (Os01g0254100), Homologues of TPL/TPR2, FRAEX38873_v2_000332960
  Homologues of TPL/TPR1 (Os01g0254100) = any of FRAEX38873_v2_000166990, FRAEX38873_v2_000117400, FRAEX38873_v2_000208090
  Homologues of TPL/TPR2 = any of FRAEX38873_v2_000151890, FRAEX38873_v2_000180130
  BZR/TPR = complex of BZR/BES, TPL/TPR

Step 8: BZR interacts with PIF4
BZR/BES + FRAEX38873_v2_000260530 => BZR/PIF4
Location: nucleoplasm
Where:
  BZR/PIF4 = complex of BZR/BES, FRAEX38873_v2_000260530

Step 9: BIM1 like interacts with BZR
Homologues of BIM1 like + BZR/BES => BZR/BIM1
Location: nucleoplasm
Where:
  Homologues of BIM1 like = any of FRAEX38873_v2_000190780, FRAEX38873_v2_000341520
  BZR/BIM1 = complex of Homologues of BIM1 like, BZR/BES

Step 10: 14-3-3 retains Phospho BZR/BES in cytosol
14-3-3 + phosphoprylated BZR/BES => 14-3-3/Phosphorylated BZR complex
Location: cytosol
Inhibited by: 14-3-3/Phospho BKI1 complex
Where:
  14-3-3 = any of Homologues of 14-3-3 (LOC_Os02g36974), Homologues of 14-3-3 (LOC_Os08g37490)
  Homologues of 14-3-3 (LOC_Os02g36974) = any of FRAEX38873_v2_000197370, FRAEX38873_v2_000046590, FRAEX38873_v2_000141660, FRAEX38873_v2_000162170
  Homologues of 14-3-3 (LOC_Os08g37490) = any of FRAEX38873_v2_000265930, FRAEX38873_v2_000249010, FRAEX38873_v2_000201960, FRAEX38873_v2_000184920
  14-3-3/Phosphorylated BZR complex = complex of 14-3-3, phosphoprylated BZR/BES
  14-3-3/Phospho BKI1 complex = complex of 14-3-3, Ghost homologue of Phospho BKI1

Step 11: BZR/BES is phosphorylated
BZR/BES => phosphoprylated BZR/BES
Location: nucleoplasm
Catalyst: FRAEX38873_v2_000359660, protein serine/threonine kinase activity (EC 2.7.11.-)
Activated by: 14-3-3/Phosphorylated BZR complex [cytosol]

Step 12: Phosphorylated BZR/BES transportd to the cytosol
phosphoprylated BZR/BES [nucleoplasm] => phosphoprylated BZR/BES [cytosol]

Step 13: Transcription of DLT
Outputs: Homologues of DLT (LOC_Os06g03710)
Location: nucleoplasm
Where:
  Homologues of DLT (LOC_Os06g03710) = any of FRAEX38873_v2_000099680, FRAEX38873_v2_000316990

Genes (72): FRAEX38873_v2_000003660, FRAEX38873_v2_000014990, FRAEX38873_v2_000017120, FRAEX38873_v2_000036730, FRAEX38873_v2_000038750, FRAEX38873_v2_000046590, FRAEX38873_v2_000048370, FRAEX38873_v2_000050190, FRAEX38873_v2_000053120, FRAEX38873_v2_000053960, FRAEX38873_v2_000085020, FRAEX38873_v2_000099680, FRAEX38873_v2_000104500, FRAEX38873_v2_000106940, FRAEX38873_v2_000115820, FRAEX38873_v2_000117400, FRAEX38873_v2_000130060, FRAEX38873_v2_000141660, FRAEX38873_v2_000148060, FRAEX38873_v2_000151200, FRAEX38873_v2_000151890, FRAEX38873_v2_000153720, FRAEX38873_v2_000162170, FRAEX38873_v2_000163170, FRAEX38873_v2_000166990, FRAEX38873_v2_000178800, FRAEX38873_v2_000180130, FRAEX38873_v2_000184920, FRAEX38873_v2_000186660, FRAEX38873_v2_000187540, FRAEX38873_v2_000188610, FRAEX38873_v2_000190780, FRAEX38873_v2_000197370, FRAEX38873_v2_000201960, FRAEX38873_v2_000202200, FRAEX38873_v2_000204610, FRAEX38873_v2_000208090, FRAEX38873_v2_000218150, FRAEX38873_v2_000222060, FRAEX38873_v2_000230580, FRAEX38873_v2_000236130, FRAEX38873_v2_000239170, FRAEX38873_v2_000247280, FRAEX38873_v2_000249010, FRAEX38873_v2_000249520, FRAEX38873_v2_000258100, FRAEX38873_v2_000260530, FRAEX38873_v2_000265930, FRAEX38873_v2_000275190, FRAEX38873_v2_000278590, FRAEX38873_v2_000281180, FRAEX38873_v2_000300770, FRAEX38873_v2_000302970, FRAEX38873_v2_000311430, FRAEX38873_v2_000316990, FRAEX38873_v2_000318570, FRAEX38873_v2_000330860, FRAEX38873_v2_000332960, FRAEX38873_v2_000334330, FRAEX38873_v2_000334750, FRAEX38873_v2_000335340, FRAEX38873_v2_000335700, FRAEX38873_v2_000340790, FRAEX38873_v2_000341520, FRAEX38873_v2_000344920, FRAEX38873_v2_000356920, FRAEX38873_v2_000359660, FRAEX38873_v2_000363070, FRAEX38873_v2_000375720, FRAEX38873_v2_000383050, FRAEX38873_v2_000391390, FRAEX38873_v2_000397870